Methylglyoxal Metabolism in Acidovorax temperans KY4
Subsystem of EMBL GEMs Acidovorax temperans KY4, a genome-scale metabolic model of Acidovorax temperans KY4. It holds 4 reactions and 5 genes.
The model file names no subsystems; reactions are grouped by the subsystem or pathway that their identifiers have in BiGG, VMH, KEGG or MetaCyc, so a group may be only a fragment of its pathway.

1. Methylglyoxal synthase, EC 4.2.3.3
   Dihydroxyacetone phosphate => Methylglyoxal + Phosphate  (cytosol)
   Genes: WP_044400726.1 (can also be spontaneous)

2. Aldose reductase (methylglyoxal), EC 1.1.1.-
   H+ + Methylglyoxal + NADPH => Acetol + NADP+  (cytosol)
   Genes: WP_044395445.1

3. Lactoylglutathione lyase, EC 4.4.1.5
   Reduced glutathione + Methylglyoxal => (R)-S-Lactoylglutathione  (cytosol)
   Genes: WP_044394670.1

4. Hydroxyacylglutathione hydrolase, EC 3.1.2.6
   H2O + (R)-S-Lactoylglutathione => Reduced glutathione + H+ + D-Lactate  (cytosol)
   Genes: WP_044396568.1 or WP_044396816.1

Genes: WP_044395445.1, WP_044396568.1, WP_044396816.1, WP_044394670.1, WP_044400726.1